Organism: Sinorhizobium saheli. Proteins placed by automatic annotation (unreviewed entries).

Sub-pathway: L-seryl-tRNA(Sec) from L-serine and tRNA(Sec)
Step 1 of 1: serine--tRNA ligase (EC 6.1.1.11). Genes: serS (ATB98_26290, A0A178YD53)
  tRNA(Sec) + L-serine + ATP = L-seryl-tRNA(Sec) + AMP + diphosphate + H(+) [RHEA:42580]
  tRNA(Ser) + L-serine + ATP = L-seryl-tRNA(Ser) + AMP + diphosphate + H(+) [RHEA:12292]

Pathway: selenocysteinyl-tRNA(Sec) biosynthesis (aminoacyl-trna biosynthesis) in Sinorhizobium saheli.
